Pathway: Purine metabolism - Paenibacillus roseipurpureus
KEGG pathway proo00230
Organism: Paenibacillus roseipurpureus (Prokaryotes > Bacteria > Bacilli > Paenibacillus)
Projected from a reference pathway through KEGG orthologs, so not all of it need apply to this organism.
Class: Metabolism > Nucleotide metabolism

De novo purine biosynthesis, PRPP + glutamine => IMP (module M00048, complete in this genome):
Step 1: 5-Phospho-alpha-D-ribose 1-diphosphate + L-Glutamine => 5-Phosphoribosylamine. 5-Phosphoribosylamine + Diphosphate + L-Glutamate <=> L-Glutamine + 5-Phospho-alpha-D-ribose 1-diphosphate + H2O (R01072, EC 2.4.2.14). Catalysed by amidophosphoribosyltransferase: purF (MJB10_02720).
Step 2: 5-Phosphoribosylamine => 5'-Phosphoribosylglycinamide. ATP + 5-Phosphoribosylamine + Glycine <=> ADP + Orthophosphate + 5'-Phosphoribosylglycinamide (R04144, EC 6.3.4.13). Catalysed by phosphoribosylamine---glycine ligase: purD (MJB10_02740).
Step 3: 5'-Phosphoribosylglycinamide => 5'-Phosphoribosyl-N-formylglycinamide. 10-Formyltetrahydrofolate + 5'-Phosphoribosylglycinamide <=> Tetrahydrofolate + 5'-Phosphoribosyl-N-formylglycinamide (R04325, EC 2.1.2.2). Catalysed by phosphoribosylglycinamide formyltransferase 1: purN (MJB10_02730). Alternatively: Formate + ATP + 5'-Phosphoribosylglycinamide <=> ADP + Orthophosphate + 5'-Phosphoribosyl-N-formylglycinamide (R06974, EC 6.3.1.21). Catalysed by phosphoribosylglycinamide formyltransferase 2: purT (MJB10_13895).
Step 4: 5'-Phosphoribosyl-N-formylglycinamide => 2-(Formamido)-N1-(5'-phosphoribosyl)acetamidine. ATP + 5'-Phosphoribosyl-N-formylglycinamide + L-Glutamine + H2O <=> ADP + Orthophosphate + 2-(Formamido)-N1-(5'-phosphoribosyl)acetamidine + L-Glutamate (R04463, EC 6.3.5.3). Catalysed by phosphoribosylformylglycinamidine synthase subunit PurS: purS (MJB10_02705); phosphoribosylformylglycinamidine synthase subunit PurQ / glutaminase: purQ (MJB10_02710); phosphoribosylformylglycinamidine synthase subunit PurL: purL (MJB10_02715).
Step 5: 2-(Formamido)-N1-(5'-phosphoribosyl)acetamidine => Aminoimidazole ribotide. ATP + 2-(Formamido)-N1-(5'-phosphoribosyl)acetamidine <=> ADP + Orthophosphate + Aminoimidazole ribotide (R04208, EC 6.3.3.1). Catalysed by phosphoribosylformylglycinamidine cyclo-ligase: purM (MJB10_02725).
Step 6: Aminoimidazole ribotide => 5-Carboxyamino-1-(5-phospho-D-ribosyl)imidazole. ATP + Aminoimidazole ribotide + HCO3- <=> ADP + Orthophosphate + 5-Carboxyamino-1-(5-phospho-D-ribosyl)imidazole (R07404, EC 6.3.4.18). Catalysed by 5-(carboxyamino)imidazole ribonucleotide synthase: purK (MJB10_02690).
Step 7: 5-Carboxyamino-1-(5-phospho-D-ribosyl)imidazole <=> 1-(5-Phospho-D-ribosyl)-5-amino-4-imidazolecarboxylate (R07405, EC 5.4.99.18). Catalysed by 5-(carboxyamino)imidazole ribonucleotide mutase: purE (MJB10_02685).
Step 8: 1-(5-Phospho-D-ribosyl)-5-amino-4-imidazolecarboxylate <=> 1-(5'-Phosphoribosyl)-5-amino-4-(N-succinocarboxamide)-imidazole. ATP + 1-(5-Phospho-D-ribosyl)-5-amino-4-imidazolecarboxylate + L-Aspartate <=> ADP + Orthophosphate + 1-(5'-Phosphoribosyl)-5-amino-4-(N-succinocarboxamide)-imidazole (R04591, EC 6.3.2.6). Catalysed by phosphoribosylaminoimidazole-succinocarboxamide synthase: MJB10_02700.
Step 9: 1-(5'-Phosphoribosyl)-5-amino-4-(N-succinocarboxamide)-imidazole <=> 1-(5'-Phosphoribosyl)-5-amino-4-imidazolecarboxamide. 1-(5'-Phosphoribosyl)-5-amino-4-(N-succinocarboxamide)-imidazole <=> Fumarate + 1-(5'-Phosphoribosyl)-5-amino-4-imidazolecarboxamide (R04559, EC 4.3.2.2). Catalysed by adenylosuccinate lyase: purB (MJB10_02695).
Step 10: 1-(5'-Phosphoribosyl)-5-amino-4-imidazolecarboxamide => 1-(5'-Phosphoribosyl)-5-formamido-4-imidazolecarboxamide. 10-Formyltetrahydrofolate + 1-(5'-Phosphoribosyl)-5-amino-4-imidazolecarboxamide <=> Tetrahydrofolate + 1-(5'-Phosphoribosyl)-5-formamido-4-imidazolecarboxamide (R04560, EC 2.1.2.3). Catalysed by phosphoribosylaminoimidazolecarboxamide formyltransferase / IMP cyclohydrolase: purH (MJB10_02735).
Step 11: 1-(5'-Phosphoribosyl)-5-formamido-4-imidazolecarboxamide <=> IMP. IMP + H2O <=> 1-(5'-Phosphoribosyl)-5-formamido-4-imidazolecarboxamide (R01127, EC 3.5.4.10). Catalysed by phosphoribosylaminoimidazolecarboxamide formyltransferase / IMP cyclohydrolase: purH.

Guanine ribonucleotide biosynthesis, IMP => GDP,GTP (module M00050, complete in this genome):
Step 1: IMP => Xanthosine 5'-phosphate. IMP + NAD+ + H2O <=> Xanthosine 5'-phosphate + NADH + H+ (R01130, EC 1.1.1.205). Catalysed by IMP dehydrogenase: guaB (MJB10_00065), MJB10_21885.
Step 2: Xanthosine 5'-phosphate => GMP. ATP + Xanthosine 5'-phosphate + Ammonia <=> AMP + Diphosphate + GMP (R01230, EC 6.3.5.2). Catalysed by GMP synthase (glutamine-hydrolysing): guaA (MJB10_02540). Alternatively: ATP + Xanthosine 5'-phosphate + L-Glutamine + H2O <=> AMP + Diphosphate + GMP + L-Glutamate (R01231, EC 6.3.5.2). Catalysed by GMP synthase (glutamine-hydrolysing): guaA.
Step 3: GMP <=> GDP. ATP + GMP <=> ADP + GDP (R00332, EC 2.7.4.8). Catalysed by guanylate kinase: gmk (MJB10_10915), MJB10_23290.
Step 4: GDP <=> GTP. ATP + GDP <=> ADP + GTP (R00330, EC 2.7.4.6). Catalysed by nucleoside-diphosphate kinase: ndk (MJB10_15030).

Adenine ribonucleotide biosynthesis, IMP => ADP,ATP (module M00049, complete in this genome):
Step 1: IMP => N6-(1,2-Dicarboxyethyl)-AMP. GTP + IMP + L-Aspartate <=> GDP + Orthophosphate + N6-(1,2-Dicarboxyethyl)-AMP (R01135, EC 6.3.4.4). Catalysed by adenylosuccinate synthase: MJB10_22540, MJB10_26480.
Step 2: N6-(1,2-Dicarboxyethyl)-AMP => AMP. N6-(1,2-Dicarboxyethyl)-AMP <=> Fumarate + AMP (R01083, EC 4.3.2.2). Catalysed by adenylosuccinate lyase: purB.
Step 3: AMP <=> ADP. ATP + AMP <=> 2 ADP (R00127, EC 2.7.4.3). Catalysed by adenylate kinase: MJB10_24865.
Step 4: ADP <=> ATP. ATP + NDP <=> ADP + Nucleoside triphosphate (R00331, EC 2.7.4.6). Catalysed by nucleoside-diphosphate kinase: ndk.

Deoxyribonucleotide biosynthesis, ADP/GDP/CDP/UDP => dATP/dGTP/dCTP/dUTP (module M00053, complete in this genome):
Step 1: ADP => dADP. dADP + Thioredoxin disulfide + H2O <=> Thioredoxin + ADP (R02017, EC 1.17.4.1). Catalysed by ribonucleoside-diphosphate reductase alpha chain: MJB10_18315, nrdE (MJB10_20895); ribonucleoside-diphosphate reductase beta chain: nrdF (MJB10_20890).
Step 2: dADP <=> dATP. ATP + dADP <=> ADP + dATP (R01137, EC 2.7.4.6). Catalysed by nucleoside-diphosphate kinase: ndk.
Step 3: New starting compound: GDP => dGDP. dGDP + Thioredoxin disulfide + H2O <=> GDP + Thioredoxin (R02019, EC 1.17.4.1). Catalysed by ribonucleoside-diphosphate reductase alpha chain: MJB10_18315, nrdE; ribonucleoside-diphosphate reductase beta chain: nrdF.
Step 4: dGDP <=> dGTP. ATP + dGDP <=> ADP + dGTP (R01857, EC 2.7.4.6). Catalysed by nucleoside-diphosphate kinase: ndk.
Step 5: New starting compound: CDP => dCDP. dCDP + Thioredoxin disulfide + H2O <=> Thioredoxin + CDP (R02024, EC 1.17.4.1). Catalysed by ribonucleoside-diphosphate reductase alpha chain: MJB10_18315, nrdE; ribonucleoside-diphosphate reductase beta chain: nrdF.
Step 6: dCDP => dCTP. ATP + dCDP <=> ADP + dCTP (R02326, EC 2.7.4.6). Catalysed by nucleoside-diphosphate kinase: ndk.
Step 7: New starting compound: UDP => dUDP. dUDP + Thioredoxin disulfide + H2O <=> Thioredoxin + UDP (R02018, EC 1.17.4.1). Catalysed by ribonucleoside-diphosphate reductase alpha chain: MJB10_18315, nrdE; ribonucleoside-diphosphate reductase beta chain: nrdF.
Step 8: dUDP => dUTP. ATP + dUDP <=> ADP + dUTP (R02331, EC 2.7.4.6). Catalysed by nucleoside-diphosphate kinase: ndk.

Purine degradation, xanthine => urea (module M00546, partly present):
Step 1: Xanthine => Urate. Xanthine + NAD+ + H2O <=> Urate + NADH + H+ (R02103, EC 1.17.1.4). Catalysed by xanthine dehydrogenase molybdenum-binding subunit: MJB10_02630, MJB10_02650.
Step 2: Urate => 5-Hydroxyisourate. Urate + Oxygen + H2O <=> 5-Hydroxyisourate + Hydrogen peroxide (R02106, EC 1.7.3.3). Catalysed by urate oxidase / 2-oxo-4-hydroxy-4-carboxy-5-ureidoimidazoline decarboxylase: pucL (MJB10_02600).
Step 3: 5-Hydroxyisourate => 5-Hydroxy-2-oxo-4-ureido-2,5-dihydro-1H-imidazole-5-carboxylate. 5-Hydroxyisourate + H2O <=> 5-Hydroxy-2-oxo-4-ureido-2,5-dihydro-1H-imidazole-5-carboxylate (R06601, EC 3.5.2.17). Catalysed by 5-hydroxyisourate hydrolase: uraH (MJB10_02605).
Step 4: 5-Hydroxy-2-oxo-4-ureido-2,5-dihydro-1H-imidazole-5-carboxylate => (S)-Allantoin. 5-Hydroxy-2-oxo-4-ureido-2,5-dihydro-1H-imidazole-5-carboxylate <=> (S)-Allantoin + CO2 (R06604, EC 4.1.1.97). Catalysed by urate oxidase / 2-oxo-4-hydroxy-4-carboxy-5-ureidoimidazoline decarboxylase: pucL.
Step 5: (S)-Allantoin <=> Allantoate. (S)-Allantoin + H2O <=> Allantoate (R02425, EC 3.5.2.5). Catalysed by allantoinase: MJB10_02610.
Step 6: Allantoate <=> Urea. Reaction R02422. No gene is listed for this step.

Further reactions:
Adenosine => Inosine. Adenosine + H2O <=> Inosine + Ammonia (R01560, EC 3.5.4.4). Catalysed by purine-nucleoside/S-methyl-5'-thioadenosine phosphorylase / adenosine deaminase: pgeF (MJB10_10270).
Inosine <=> Hypoxanthine. Inosine + Orthophosphate <=> Hypoxanthine + alpha-D-Ribose 1-phosphate (R01863, EC 2.4.2.1). Catalysed by purine-nucleoside phosphorylase: MJB10_15430, MJB10_15435; purine-nucleoside/S-methyl-5'-thioadenosine phosphorylase / adenosine deaminase: pgeF; purine/pyrimidine-nucleoside phosphorylase: MJB10_22045.
Hypoxanthine => Xanthine. Hypoxanthine + NAD+ + H2O <=> Xanthine + NADH + H+ (R01768, EC 1.17.1.4). Catalysed by xanthine dehydrogenase molybdenum-binding subunit: MJB10_02630, MJB10_02650.
Guanosine <=> Guanine. Guanosine + Orthophosphate <=> Guanine + alpha-D-Ribose 1-phosphate (R02147, EC 2.4.2.1). Catalysed by purine-nucleoside phosphorylase: MJB10_15430, MJB10_15435; purine-nucleoside/S-methyl-5'-thioadenosine phosphorylase / adenosine deaminase: pgeF; purine/pyrimidine-nucleoside phosphorylase: MJB10_22045.
D-Ribose 5-phosphate => 5-Phospho-alpha-D-ribose 1-diphosphate. ATP + D-Ribose 5-phosphate <=> AMP + 5-Phospho-alpha-D-ribose 1-diphosphate (R01049, EC 2.7.6.1). Catalysed by ribose-phosphate pyrophosphokinase: MJB10_01335.
1-(5'-Phosphoribosyl)-5-amino-4-imidazolecarboxamide <=> 5-Amino-4-imidazolecarboxyamide. 1-(5'-Phosphoribosyl)-5-amino-4-imidazolecarboxamide + Diphosphate <=> 5-Amino-4-imidazolecarboxyamide + 5-Phospho-alpha-D-ribose 1-diphosphate (R04378, EC 2.4.2.7). Catalysed by adenine phosphoribosyltransferase: MJB10_07215.
Adenine => Hypoxanthine. Adenine + H2O <=> Hypoxanthine + Ammonia (R01244, EC 3.5.4.2). Catalysed by adenine deaminase: ade (MJB10_22405).
Hypoxanthine => IMP. IMP + Diphosphate <=> Hypoxanthine + 5-Phospho-alpha-D-ribose 1-diphosphate (R01132, EC 2.4.2.8). Catalysed by hypoxanthine phosphoribosyltransferase: hpt (MJB10_01085).
Adenine <=> Deoxyadenosine. Deoxyadenosine + Orthophosphate <=> Adenine + 2-Deoxy-D-ribose 1-phosphate (R02557, EC 2.4.2.1). Catalysed by purine-nucleoside phosphorylase: MJB10_15430, MJB10_15435.
dAMP <=> dADP. ATP + dAMP <=> ADP + dADP (R01547, EC 2.7.4.3). Catalysed by adenylate kinase: MJB10_24865.
dAMP <=> Deoxyadenosine. dAMP + H2O <=> Deoxyadenosine + Orthophosphate (R02088, EC 3.1.3.89). Catalysed by 5'-deoxynucleotidase: yfbR (MJB10_19790).
Deoxyinosine <=> Hypoxanthine. Deoxyinosine + Orthophosphate <=> Hypoxanthine + 2-Deoxy-D-ribose 1-phosphate (R02748, EC 2.4.2.1). Catalysed by purine-nucleoside phosphorylase: MJB10_15430, MJB10_15435.
AMP <=> Adenine. AMP + Diphosphate <=> Adenine + 5-Phospho-alpha-D-ribose 1-diphosphate (R00190, EC 2.4.2.7). Catalysed by adenine phosphoribosyltransferase: MJB10_07215.
Adenosine <=> Adenine. Adenosine + Orthophosphate <=> Adenine + alpha-D-Ribose 1-phosphate (R01561, EC 2.4.2.1). Catalysed by purine-nucleoside phosphorylase: MJB10_15430, MJB10_15435; purine-nucleoside/S-methyl-5'-thioadenosine phosphorylase / adenosine deaminase: pgeF; purine/pyrimidine-nucleoside phosphorylase: MJB10_22045.
Xanthine => Xanthosine 5'-phosphate. Xanthosine 5'-phosphate + Diphosphate <=> Xanthine + 5-Phospho-alpha-D-ribose 1-diphosphate (R02142, EC 2.4.2.22, 2.4.2.8). Catalysed by hypoxanthine phosphoribosyltransferase: hpt; xanthine phosphoribosyltransferase: MJB10_18425.
Xanthosine <=> Xanthine. Xanthosine + Orthophosphate <=> Xanthine + alpha-D-Ribose 1-phosphate (R02297, EC 2.4.2.1). Catalysed by purine-nucleoside phosphorylase: MJB10_15430, MJB10_15435; purine/pyrimidine-nucleoside phosphorylase: MJB10_22045.
Allantoate => (S)-Ureidoglycine. Allantoate + H2O <=> (S)-Ureidoglycine + Ammonia + CO2 (R02423, EC 3.5.3.9). Catalysed by allantoate deiminase: MJB10_02615.
Urea => HCO3- + Ammonia. Urea + 2 H2O <=> HCO3- + 2 Ammonia (R13420, EC 3.5.1.5). Catalysed by urease subunit alpha: ureC (MJB10_05755); urease subunit beta: MJB10_05750; urease subunit gamma: MJB10_05745.
(S)-Ureidoglycine => Glycine + Oxalureate. (S)-Ureidoglycine + Glyoxylate <=> Glycine + Oxalureate (R10908, EC 2.6.1.112). Catalysed by (S)-ureidoglycine---glyoxylate transaminase: MJB10_02620.
ATP => 3',5'-Cyclic AMP. ATP <=> 3',5'-Cyclic AMP + Diphosphate (R00089, EC 4.6.1.1). Catalysed by adenylate cyclase: MJB10_18935.
Guanine => GMP. GMP + Diphosphate <=> Guanine + 5-Phospho-alpha-D-ribose 1-diphosphate (R01229, EC 2.4.2.22, 2.4.2.8). Catalysed by hypoxanthine phosphoribosyltransferase: hpt; xanthine phosphoribosyltransferase: MJB10_18425.
dGTP => dGMP. dGTP + H2O <=> dGMP + Diphosphate (R01855, EC 3.6.1.-). Catalysed by XTP/dITP diphosphohydrolase: MJB10_06800.
dGMP <=> Deoxyguanosine. dGMP + H2O <=> Deoxyguanosine + Orthophosphate (R01968, EC 3.1.3.89). Catalysed by 5'-deoxynucleotidase: yfbR.
dGMP <=> dGDP. ATP + dGMP <=> ADP + dGDP (R02090, EC 2.7.4.8). Catalysed by guanylate kinase: gmk, MJB10_23290.
N6-Succino-2-amino-2'-deoxyadenylate => dZMP. N6-Succino-2-amino-2'-deoxyadenylate <=> dZMP + Fumarate (R12851, EC 4.3.2.2). Catalysed by adenylosuccinate lyase: purB.
dZMP => dZDP. dZMP + ATP <=> dZDP + ADP (R12852, EC 2.7.4.8). Catalysed by guanylate kinase: gmk, MJB10_23290.
dZDP => dZTP. dZDP + ATP <=> dZTP + ADP (R12853, EC 2.7.4.6). Catalysed by nucleoside-diphosphate kinase: ndk.
Deoxyguanosine <=> Guanine. Deoxyguanosine + Orthophosphate <=> Guanine + 2-Deoxy-D-ribose 1-phosphate (R01969, EC 2.4.2.1). Catalysed by purine-nucleoside phosphorylase: MJB10_15430, MJB10_15435.
dGTP => Deoxyguanosine. dGTP + H2O <=> Deoxyguanosine + Triphosphate (R01856, EC 3.1.5.1). Catalysed by dGTPase: MJB10_02825.
GTP => Guanosine 3'-diphosphate 5'-triphosphate. ATP + GTP <=> AMP + Guanosine 3'-diphosphate 5'-triphosphate (R00429, EC 2.7.6.5). Catalysed by GTP diphosphokinase / guanosine-3',5'-bis(diphosphate) 3'-diphosphatase: MJB10_07220; GTP pyrophosphokinase: MJB10_01635, MJB10_18880.
Guanosine 3'-diphosphate 5'-triphosphate <=> Guanosine 3',5'-bis(diphosphate). Guanosine 3'-diphosphate 5'-triphosphate + H2O <=> Guanosine 3',5'-bis(diphosphate) + Orthophosphate (R03409, EC 3.6.1.11, 3.6.1.40). Catalysed by exopolyphosphatase / guanosine-5'-triphosphate,3'-diphosphate pyrophosphatase: MJB10_19845.
Guanosine 3',5'-bis(diphosphate) <=> GDP. Guanosine 3',5'-bis(diphosphate) + H2O <=> GDP + Diphosphate (R00336, EC 3.1.7.2). Catalysed by GTP diphosphokinase / guanosine-3',5'-bis(diphosphate) 3'-diphosphatase: MJB10_07220.
GTP => 3',5'-Cyclic GMP. GTP <=> 3',5'-Cyclic GMP + Diphosphate (R00434, EC 4.6.1.1). Catalysed by adenylate cyclase: MJB10_18935.
ITP => IDP. ITP + H2O <=> IDP + Orthophosphate (R00719, EC 3.6.1.73). Catalysed by inosine/xanthosine triphosphatase: MJB10_13220.
IDP <=> ITP. ATP + IDP <=> ADP + ITP (R00722, EC 2.7.4.6). Catalysed by nucleoside-diphosphate kinase: ndk.
ITP => IMP. ITP + H2O <=> IMP + Diphosphate (R00720, EC 3.6.1.66). Catalysed by XTP/dITP diphosphohydrolase: MJB10_06800.
ADP-ribose => D-Ribose 5-phosphate. ADP-ribose + H2O <=> AMP + D-Ribose 5-phosphate (R01054, EC 3.6.1.13, 3.6.1.-). Catalysed by ADP-ribose diphosphatase: MJB10_15475.
alpha-D-Ribose 1-phosphate <=> D-Ribose 5-phosphate (R01057, EC 5.4.2.2, 5.4.2.7). Catalysed by phosphoglucomutase: MJB10_00440; phosphopentomutase: deoB (MJB10_15440).
XTP => Xanthosine 5'-phosphate. XTP + H2O <=> Xanthosine 5'-phosphate + Diphosphate (R02720, EC 3.6.1.66). Catalysed by XTP/dITP diphosphohydrolase: MJB10_06800.
dIDP <=> dITP. ATP + dIDP <=> ADP + dITP (R03530, EC 2.7.4.6). Catalysed by nucleoside-diphosphate kinase: ndk.
dITP => 2'-Deoxyinosine 5'-phosphate. dITP + H2O <=> 2'-Deoxyinosine 5'-phosphate + Diphosphate (R03531, EC 3.6.1.66). Catalysed by XTP/dITP diphosphohydrolase: MJB10_06800.
2',3'-Cyclic AMP => 3'-AMP. 2',3'-Cyclic AMP + H2O <=> 3'-AMP (R03537, EC 3.1.4.16). Catalysed by 2',3'-cyclic-nucleotide 2'-phosphodiesterase / 3'-nucleotidase: MJB10_21395; 2',3'-cyclic-nucleotide 2'-phosphodiesterase: MJB10_11700.
3'-AMP => Adenosine. 3'-AMP + H2O <=> Adenosine + Orthophosphate (R01562, EC 3.1.3.6). Catalysed by 2',3'-cyclic-nucleotide 2'-phosphodiesterase / 3'-nucleotidase: MJB10_21395.
2',3'-Cyclic GMP => Guanosine 3'-phosphate. 2',3'-Cyclic GMP + H2O <=> Guanosine 3'-phosphate (R05135, EC 3.1.4.16). Catalysed by 2',3'-cyclic-nucleotide 2'-phosphodiesterase / 3'-nucleotidase: MJB10_21395; 2',3'-cyclic-nucleotide 2'-phosphodiesterase: MJB10_11700.
Guanosine 3'-phosphate => Guanosine. Guanosine 3'-phosphate + H2O <=> Guanosine + Orthophosphate (R02148, EC 3.1.3.6). Catalysed by 2',3'-cyclic-nucleotide 2'-phosphodiesterase / 3'-nucleotidase: MJB10_21395.
Sulfate => Adenylyl sulfate. ATP + Sulfate <=> Diphosphate + Adenylyl sulfate (R00529, EC 2.7.7.4). Catalysed by bifunctional enzyme CysN/CysC: MJB10_03145; sulfate adenylyltransferase subunit 2: cysD (MJB10_03140).
Adenylyl sulfate => 3'-Phosphoadenylyl sulfate. ATP + Adenylyl sulfate <=> ADP + 3'-Phosphoadenylyl sulfate (R00509, EC 2.7.1.25). Catalysed by bifunctional enzyme CysN/CysC: MJB10_03145.

Other genes on the map:
MJB10_02640
MJB10_02645
MJB10_06205

Modules complete in this genome:
De novo purine biosynthesis, PRPP + glutamine => IMP (M00048)
Adenine ribonucleotide biosynthesis, IMP => ADP,ATP (M00049)
Guanine ribonucleotide biosynthesis, IMP => GDP,GTP (M00050)
Deoxyribonucleotide biosynthesis, ADP/GDP/CDP/UDP => dATP/dGTP/dCTP/dUTP (M00053)
PRPP biosynthesis, ribose-5P => PRPP (M00005)
